Organism: Bradyrhizobium huanghuaihaiense. Proteins placed by automatic annotation (unreviewed entries).

Sub-pathway: cob(II)yrinate a,c-diamide from precorrin-2 (aerobic route)
Step 9 of 10: hydrogenobyrinic acid a,c-diamide synthase (glutamine-hydrolyzing) (EC 6.3.5.9). Genes: cobB (IQ16_01381, A0A562S1N3)
  hydrogenobyrinate + 2 L-glutamine + 2 ATP + 2 H2O = hydrogenobyrinate a,c-diamide + 2 L-glutamate + 2 ADP + 2 phosphate + 2 H(+) [RHEA:12544]

Sub-pathway: adenosylcobalamin from cob(II)yrinate a,c-diamide
Step 2 of 7: corrinoid adenosyltransferase (EC 2.5.1.17). Genes: IQ16_05845 (A0A562R541), IQ16_01368 (A0A562S3H3)
  2 cob(II)alamin + reduced [electron-transfer flavoprotein] + 2 ATP = 2 adenosylcob(III)alamin + 2 triphosphate + oxidized [electron-transfer flavoprotein] + 3 H(+) [RHEA:28671]
  2 cob(II)yrinate a,c diamide + reduced [electron-transfer flavoprotein] + 2 ATP = 2 adenosylcob(III)yrinate a,c-diamide + 2 triphosphate + oxidized [electron-transfer flavoprotein] + 3 H(+) [RHEA:11528]
Step 5 of 7: adenosylcobinamide-phosphate guanylyltransferase (EC 2.7.7.62); adenosylcobinamide kinase (EC 2.7.1.156). Genes: IQ16_01364 (A0A562S1B2)
  adenosylcob(III)inamide phosphate + GTP + H(+) = adenosylcob(III)inamide-GDP + diphosphate [RHEA:22712]
  adenosylcob(III)inamide + ATP = adenosylcob(III)inamide phosphate + ADP + H(+) [RHEA:15769]
  adenosylcob(III)inamide + GTP = adenosylcob(III)inamide phosphate + GDP + H(+) [RHEA:15765]
Step 7 of 7: adenosylcobinamide-GDP ribazoletransferase (EC 2.7.8.26). Genes: cobS (IQ16_01363, A0A562S1B1)
  alpha-ribazole 5'-phosphate + adenosylcob(III)inamide-GDP = adenosylcob(III)alamin 5'-phosphate + GMP + H(+) [RHEA:23560]
  alpha-ribazole + adenosylcob(III)inamide-GDP = adenosylcob(III)alamin + GMP + H(+) [RHEA:16049]

Not placed at a step:
Member: threonine-phosphate decarboxylase (EC 4.1.1.81). Genes: IQ16_01366 (A0A562S2S6)
  O-phospho-L-threonine + H(+) = (R)-1-aminopropan-2-yl phosphate + CO2 [RHEA:11492]
Other members. Genes: IQ16_01380 (A0A562S1C6), IQ16_01374 (A0A562S1D1), cobQ (IQ16_01367, A0A562S1D2), IQ16_01375 (A0A562S1D3), IQ16_01378 (A0A562S1E1), cobD (IQ16_01365, A0A562S1Q4), IQ16_01376 (A0A562S1S8), IQ16_01377 (A0A562S2U1)

Pathway: adenosylcobalamin biosynthesis (cofactor biosynthesis) in Bradyrhizobium huanghuaihaiense.
